Pathway: Selenocompound metabolism - Photobacterium sp. CCB-ST2H9
KEGG pathway phot00450
Organism: Photobacterium sp. CCB-ST2H9 (Prokaryotes > Bacteria > other Gammaproteobacteria > Photobacterium)
The steps and any description are KEGG's general ones. This genome's genes are matched to them by orthology.
Only part of this genome's gene assignments is listed here.
Class: Metabolism > Metabolism of other amino acids

## Reactions
  Hydrogen selenide => Selenophosphoric acid. ATP + Hydrogen selenide + H2O <=> AMP + Selenophosphoric acid + Orthophosphate (R03595, EC 2.7.9.3). Catalysed by selenide, water dikinase: selD (L4174_004710).
  Selenate => Adenylyl selenate. ATP + Selenate <=> Diphosphate + Adenylyl selenate (R04929, EC 2.7.7.4). Catalysed by sulfate adenylyltransferase subunit 1: cysN (L4174_014560); sulfate adenylyltransferase subunit 2: cysD (L4174_014565).
  L-Selenocystathionine => Selenohomocysteine. L-Selenocystathionine + H2O <=> Selenohomocysteine + Ammonia + Pyruvate (R04941, EC 4.4.1.13). Catalysed by cysteine-S-conjugate beta-lyase: L4174_020785.
  Selenohomocysteine => L-Selenomethionine. Selenohomocysteine + 5-Methyltetrahydropteroyltri-L-glutamate <=> L-Selenomethionine + Tetrahydropteroyltri-L-glutamate (R09365, EC 2.1.1.13, 2.1.1.14). Catalysed by 5-methyltetrahydrofolate--homocysteine methyltransferase: metH (L4174_001635); 5-methyltetrahydropteroyltriglutamate--homocysteine methyltransferase: metE (L4174_013075).
  L-Selenomethionine => Selenomethionyl-tRNA(Met). ATP + L-Selenomethionine + tRNA(Met) <=> AMP + Diphosphate + Selenomethionyl-tRNA(Met) (R04773, EC 6.1.1.10). Catalysed by methionyl-tRNA synthetase: metG (L4174_011375).
  Selenite => Hydrogen selenide. Hydrogen selenide + 3 NADP+ + 3 H2O <=> Selenite + 3 NADPH + 5 H+ (R03596, EC 1.8.1.9). Catalysed by thioredoxin reductase (NADPH): trxB (L4174_011425).
  Methylselenic acid => Methaneselenol. 2 NADPH + 2 H+ + Methylselenic acid <=> 2 NADP+ + 2 H2O + Methaneselenol (R09372, EC 1.8.1.9). Catalysed by thioredoxin reductase (NADPH): trxB.
